RNA degradation - Limosilactobacillus allomucosae
KEGG pathway lalo03018
Organism: Limosilactobacillus allomucosae (Prokaryotes > Bacteria > Bacilli > Limosilactobacillus)
Projected from a reference pathway through KEGG orthologs, so not all of it need apply to this organism.
Only part of this genome's gene assignments is listed here.
Class: Genetic Information Processing > Folding, sorting and degradation

Genes:
  eno (ABC765_01835): enolase 1/2/3 [K01689; EC 4.2.1.11]
  dnaK (ABC765_04060): molecular chaperone DnaK [K04043]
  groL (ABC765_01575): chaperonin GroEL [K04077; EC 5.6.1.7]
  rnr (ABC765_01850): ribonuclease R [K12573; EC 3.1.13.1]
  rny (ABC765_02635): ribonucrease Y [K18682; EC 3.1.-.-]
